Gluconeogenesis in Magnetospirillum molischianum DSM 120

Class: Carbohydrate biosynthesis. Proteins placed by automatic annotation (unreviewed entries).

Member: phosphoenolpyruvate carboxykinase (GTP) (EC 4.1.1.32). Genes: pckG (PHAMO_510046, H8FX44)
  oxaloacetate + GTP = phosphoenolpyruvate + GDP + CO2 [RHEA:10388]
Member: glucose-6-phosphate isomerase (EC 5.3.1.9). Genes: pgi (PHAMO_40163, H8FW64)
  alpha-D-glucose 6-phosphate = beta-D-fructose 6-phosphate [RHEA:11816]
Member: triose-phosphate isomerase (EC 5.3.1.1). Genes: tpiA (PHAMO_340137, H8FV76)
  D-glyceraldehyde 3-phosphate = dihydroxyacetone phosphate [RHEA:18585]
Member: pyruvate carboxylase (EC 6.4.1.1). Genes: pyc (PHAMO_280061, H8FT39)
  hydrogencarbonate + pyruvate + ATP = oxaloacetate + ADP + phosphate + H(+) [RHEA:20844]
